Organism: Daucus carota
Source: MapMan bin assignment (PLAZA 5.0)

Component BRCA2 (1):
DCAR_030962

Component BRCC36 (1):
DCAR_025483

Component BRCC45 (1):
DCAR_023015

Component RAD51 (1):
DCAR_011907

Component NBA1 (2):
DCAR_004444, DCAR_004445

MapMan bin: DNA damage response > homologous recombination repair (HR) > BRCC DNA-damage response complex
Identifier: 14.3.2
Parent bin: DNA damage response > homologous recombination repair (HR)
Child terms with annotated genes: DNA damage response > homologous recombination repair (HR) > BRCC DNA-damage response complex > component BRCA2 (1); DNA damage response > homologous recombination repair (HR) > BRCC DNA-damage response complex > component BRCC36 (1); DNA damage response > homologous recombination repair (HR) > BRCC DNA-damage response complex > component BRCC45 (1); DNA damage response > homologous recombination repair (HR) > BRCC DNA-damage response complex > component RAD51 (1); DNA damage response > homologous recombination repair (HR) > BRCC DNA-damage response complex > component NBA1 (2)
